Organism: Dinoroseobacter shibae DFL 12 DSM 16493, genome GCF_000018145.1 (Alphaproteobacteria); 6 of 11 orthologous groups of one pathway present.

- ThiC, 4-amino-2-methyl-5-hydroxymethylpyrimidine (HMP) synthase ThiC (COG0422; EC 4.1.99.17): DSHI_RS18600 (WP_012187122.1, 602 aa)
- ThiD, Hydroxymethylpyrimidine/phosphomethylpyrimidine kinase (COG0351; EC 2.7.1.49;EC 2.7.4.7): DSHI_RS04680 (WP_012177592.1, 265 aa)
- ThiS, Sulfur carrier protein ThiS (COG2104): DSHI_RS04670 (WP_012177590.1, 64 aa)
- ThiE, Thiamine monophosphate synthase (COG0352; EC 2.5.1.3): DSHI_RS04660 (WP_012177588.1, 199 aa), DSHI_RS07710 (WP_012178186.1, 207 aa)
- ThiG, Thiazole synthase ThiGH, ThiG subunit (COG2022; EC 2.8.1.10): DSHI_RS04665 (WP_012177589.1, 264 aa)
- ThiN, Thiamine pyrophosphokinase (COG1564; EC 2.7.6.2): DSHI_RS13905 (WP_157865337.1, 218 aa)
Not found in this genome: ThiI (COG0301), ThiH (COG1060), ThiL (COG0611), ThiM (COG2145), ThiR (COG1992)

Pathway or system: Thiamine biosynthesis.
